A KEGG organism pathway
Organism: Acinonyx jubatus (cheetah) (Eukaryotes > Animals > Mammals > Carnivora)
Derived from the reference map by orthology, which does not show that the pathway is active here.

Reaction sequence 1
1. [Protein]-L-serine => (Xyl)1 (Ser)1. UDP-D-xylose + [Protein]-L-serine <=> UDP + G00154 (R05925, EC 2.4.2.26). Catalysed by protein xylosyltransferase: XYLT1 (106970469), XYLT2 (106985169).
2. (Xyl)1 (Ser)1 => (Gal)1 (Xyl)1 (Ser)1. UDP-D-galactose + G00154 <=> UDP + G00155 (R05926, EC 2.4.1.133). Catalysed by xylosylprotein 4-beta-galactosyltransferase: B4GALT7 (106970084).
3. (Gal)1 (Xyl)1 (Ser)1 => (Gal)2 (Xyl)1 (Ser)1. UDP-D-galactose + G00155 <=> UDP + G00156 (R05927, EC 2.4.1.134). Catalysed by galactosylxylosylprotein 3-beta-galactosyltransferase: 106978137, B3GALT6 (113599162).
4. (Gal)2 (Xyl)1 (Ser)1 => (Gal)2 (GlcA)1 (Xyl)1 (Ser)1. UDP-D-glucuronate + G00156 <=> UDP + G00157 (R05928, EC 2.4.1.135). Catalysed by galactosylgalactosylxylosylprotein 3-beta-glucuronosyltransferase 3: B3GAT3 (106981737).

Reaction sequence 2
1. (Gal)2 (GlcA)1 (Xyl)1 (Ser)1 => (Gal)2 (GalNAc)1 (GlcA)1 (Xyl)1 (Ser)1. UDP-N-acetyl-D-galactosamine + G00157 <=> UDP + G00158 (R05929, EC 2.4.1.174). Catalysed by chondroitin sulfate N-acetylgalactosaminyltransferase 1/2: CSGALNACT2 (106972130), CSGALNACT1 (106978257).
2. (Gal)2 (GalNAc)1 (GlcA)1 (Xyl)1 (Ser)1 => (Gal)2 (GalNAc)1 (GlcA)2 (Xyl)1 (Ser)1. UDP-D-glucuronate + G00158 <=> UDP + G00159 (R05931, EC 2.4.1.226). Catalysed by chondroitin polymerizing factor: CHPF (106970041); chondroitin polymerizing factor 2: CHPF2 (106969568); chondroitin sulfate synthase: CHSY3 (106970692), CHSY1 (106972094).
3. (Gal)2 (GalNAc)1 (GlcA)2 (Xyl)1 (Ser)1 => (Gal)2 (GalNAc)2 (GlcA)2 (Xyl)1 (Ser)1. UDP-N-acetyl-D-galactosamine + G00159 <=> UDP + G00160 (R05932, EC 2.4.1.175). Catalysed by chondroitin polymerizing factor: CHPF; chondroitin sulfate synthase: CHSY3, CHSY1.

Further reactions
Chondroitin <=> Dermatan (R04104, EC 5.1.3.19). Catalysed by chondroitin-glucuronate 5-epimerase: DSE (106984629), DSEL (106984966).

Other genes on the map
CHST11 (106971879): carbohydrate sulfotransferase 11 isoform X1 [K01017; EC 2.8.2.5]
CHST3 (106967203): carbohydrate sulfotransferase 3 [K01020; EC 2.8.2.17]
UST (106987177): uronyl 2-sulfotransferase isoform X1 [K03193; EC 2.8.2.-]
CHST12 (106984521): carbohydrate sulfotransferase 12 [K04742; EC 2.8.2.5]
CHST7 (113597538): carbohydrate sulfotransferase 7 [K04743; EC 2.8.2.17]
CHST13 (113596457): carbohydrate sulfotransferase 13 isoform X1 [K07779; EC 2.8.2.5]
CHST14 (106968540): carbohydrate sulfotransferase 14 [K08105; EC 2.8.2.35]
CHST15 (106971732): carbohydrate sulfotransferase 15 isoform X1 [K08106; EC 2.8.2.33]

This pathway is Glycosaminoglycan biosynthesis - chondroitin sulfate / dermatan sulfate - Acinonyx jubatus (cheetah).
KEGG pathway aju00532
Class: Metabolism > Glycan biosynthesis and metabolism

Modules complete in this genome
Glycosaminoglycan biosynthesis, linkage tetrasaccharide (M00057)
Glycosaminoglycan biosynthesis, chondroitin sulfate backbone (M00058)
